# Abcg5
Organism: Mus musculus (translated from human by orthology)
Evidence: text mining, prediction, high-throughput screens or automatic expansion of pathway diagrams; not curated as such by hand
Identifier: Q99PE8
Protein name: ATP-binding cassette sub-family G member 5

Text-mined or predicted regulation:
1. Nr1h2 (Oxysterols receptor LXR-beta) induces transcription of Abcg5 [TFactS, DoRothEA confidence D; PMID 19258656]
2. Nr1h4 (Bile acid receptor) induces transcription of Abcg5 [ExTRI; PMID 21319191]
3. Transcription factors without a cited paper, each regulates transcription of Abcg5: Egr1, Mitf, Stat1 [PAZAR, DoRothEA confidence D]